Acarbose and validamycin biosynthesis - Pleomorphomonas sp. SM30
KEGG pathway pleo00525
Organism: Pleomorphomonas sp. SM30 (Prokaryotes > Bacteria > Alphaproteobacteria > Pleomorphomonas)
Projected from a reference pathway through KEGG orthologs, so not all of it need apply to this organism.
Class: Metabolism > Biosynthesis of other secondary metabolites

Reactions:
D-Glucose 1-phosphate => dTDP-glucose. dTTP + D-Glucose 1-phosphate <=> Diphosphate + dTDP-glucose (R02328, EC 2.7.7.24). Catalysed by glucose-1-phosphate thymidylyltransferase: rmlA (OHA_1_01737).
dTDP-glucose => dTDP-4-oxo-6-deoxy-D-glucose. dTDP-glucose <=> dTDP-4-oxo-6-deoxy-D-glucose + H2O (R06513, EC 4.2.1.46). Catalysed by dTDP-glucose 4,6-dehydratase: rffG (OHA_1_01735).
